A KEGG organism pathway
Organism: Acidianus brierleyi (Prokaryotes > Archaea > Thermoproteota > Acidianus)
Genes are placed on KEGG's reference pathway by orthology. The organism may not use every step.
Only part of this genome's gene assignments is listed here.

## Reaction sequence 1
1. Glycine + Lipoylprotein <=> [Protein]-S8-aminomethyldihydrolipoyllysine + CO2 (R03425, EC 1.4.4.2). Catalysed by glycine cleavage system P protein (glycine dehydrogenase) subunit 1: DFR85_10440; glycine cleavage system P protein (glycine dehydrogenase) subunit 2: DFR85_10445.
2. [Protein]-S8-aminomethyldihydrolipoyllysine + Tetrahydrofolate <=> Dihydrolipoylprotein + 5,10-Methylenetetrahydrofolate + Ammonia (R04125, EC 2.1.2.10). Catalysed by glycine cleavage system T protein (aminomethyltransferase): gcvT (DFR85_10435).
3. Dihydrolipoylprotein <=> Lipoylprotein. Dihydrolipoylprotein + NAD+ <=> Lipoylprotein + NADH + H+ (R03815, EC 1.8.1.4). Catalysed by dihydrolipoyl dehydrogenase: DFR85_02120, DFR85_09125, lpdA (DFR85_09320), DFR85_11405.
4. From the substrate of step 2: Glycine + Tetrahydrofolate => Ammonia + 5,10-Methylenetetrahydrofolate. Glycine + Tetrahydrofolate + NAD+ <=> 5,10-Methylenetetrahydrofolate + Ammonia + CO2 + NADH + H+ (R01221, EC 1.4.1.27). Catalysed by glycine cleavage system P protein (glycine dehydrogenase) subunit 1: DFR85_10440; glycine cleavage system P protein (glycine dehydrogenase) subunit 2: DFR85_10445; dihydrolipoyl dehydrogenase: DFR85_02120, DFR85_09125, lpdA, DFR85_11405; glycine cleavage system T protein (aminomethyltransferase): gcvT; glycine cleavage system H protein: gcvH (DFR85_10430), gcvH (DFR85_11815), DFR85_12780.

## Further reactions
- Enzyme N6-(dihydrolipoyl)lysine <=> Enzyme N6-(lipoyl)lysine. Enzyme N6-(dihydrolipoyl)lysine + NAD+ <=> Enzyme N6-(lipoyl)lysine + NADH + H+ (R07618, EC 1.8.1.4). Catalysed by dihydrolipoyl dehydrogenase: DFR85_02120, DFR85_09125, lpdA, DFR85_11405.
- [Glycine cleavage system H]-N6-octanoyl-L-lysine <=> Dihydrolipoylprotein (R12691). Catalysed by lipoyl synthase: DFR85_05450, DFR85_12800.
- (R)-Lipoate => Lipoyl-AMP. ATP + (R)-Lipoate <=> Diphosphate + Lipoyl-AMP (R07770, EC 6.3.1.20). Catalysed by lipoate---protein ligase: DFR85_05440, DFR85_11820, DFR85_12790.
- Octanoic acid => [Lipoyl-carrier protein E2]-N6-octanoyl-L-lysine. ATP + Octanoic acid + Lipoyl-carrier protein E2 <=> [Lipoyl-carrier protein E2]-N6-octanoyl-L-lysine + AMP + Diphosphate (R12429, EC 6.3.1.20). Catalysed by lipoate---protein ligase: DFR85_05440, DFR85_11820, DFR85_12790.
- (R)-Lipoate => Lipoylprotein. ATP + (R)-Lipoate + Glycine cleavage system H <=> Lipoylprotein + AMP + Diphosphate (R12433, EC 6.3.1.20). Catalysed by lipoate---protein ligase: DFR85_05440, DFR85_11820, DFR85_12790.
- Dihydrolipoate => Dihydrolipoyl-AMP. ATP + Dihydrolipoate <=> Dihydrolipoyl-AMP + Diphosphate (R12434). Catalysed by lipoate---protein ligase: DFR85_05440, DFR85_11820, DFR85_12790.
- (R)-Lipoate => Enzyme N6-(lipoyl)lysine. ATP + (R)-Lipoate + Lipoyl-carrier protein E2 <=> Enzyme N6-(lipoyl)lysine + AMP + Diphosphate (R12449, EC 6.3.1.20). Catalysed by lipoate---protein ligase: DFR85_05440, DFR85_11820, DFR85_12790.

Name of this pathway: Lipoic acid metabolism - Acidianus brierleyi
KEGG pathway abri00785
Class: Metabolism > Metabolism of cofactors and vitamins

## Modules complete in this genome
- Glycine cleavage system (M00621)
- Pyruvate oxidation, pyruvate => acetyl-CoA (M00307)
